A KEGG organism pathway
Organism: Brachyspira hyodysenteriae ATCC 27164 (Prokaryotes > Bacteria > Spirochaetota > Brachyspira)
The steps and any description are KEGG's general ones. This genome's genes are matched to them by orthology.

Reactions
  1D-myo-Inositol 3-phosphate => myo-Inositol. 1D-myo-Inositol 3-phosphate + H2O <=> myo-Inositol + Orthophosphate (R01187, EC 3.1.3.25). Catalysed by myo-inositol-1(or 4)-monophosphatase: BHYOB78_01970.
  Inositol 1-phosphate => myo-Inositol. Inositol 1-phosphate + H2O <=> myo-Inositol + Orthophosphate (R01185, EC 3.1.3.25). Catalysed by myo-inositol-1(or 4)-monophosphatase: BHYOB78_01970.
  Glycerone phosphate => D-Glyceraldehyde 3-phosphate. D-Glyceraldehyde 3-phosphate <=> Glycerone phosphate (R01015, EC 5.3.1.1). Catalysed by triosephosphate isomerase (TIM): BHYOB78_09855.
  myo-Inositol 4-phosphate => myo-Inositol. myo-Inositol 4-phosphate + H2O <=> myo-Inositol + Orthophosphate (R01186, EC 3.1.3.25). Catalysed by myo-inositol-1(or 4)-monophosphatase: BHYOB78_01970.

Name of this pathway: Inositol phosphate metabolism - Brachyspira hyodysenteriae ATCC 27164
KEGG pathway bhd00562
Class: Metabolism > Carbohydrate metabolism
